One subsystem of 2585119.3 (emmamglass/ProbioticsAndWomensHealth), a genome-scale metabolic model of Alistipes dispar: 8 reactions and 5 genes.
The model file names no subsystems; reactions are grouped by the subsystem or pathway that their identifiers have in BiGG, VMH, KEGG or MetaCyc, so a group may be only a fragment of its pathway.
Gene identifiers with a prefix, such as ial:IALB_2182, appear to be sequence matches in KEGG and can belong to other species.

1. RXN-8889, EC 2.8.3.-
   Acetyl-CoA + 4-Hydroxybutanoate <=> 4-Hydroxybutyryl-CoA + Acetate  (cytosol)
   Genes: ial:IALB_2182

2. (E)-Glutaconate CoA-transferase, EC 2.8.3.12
   (S)-2-Hydroxyglutarate + Acetyl-CoA <=> 2-Hydroxyglutaryl-CoA + Acetate  (cytosol)
   Genes: acou:A5CBH24_21700

3. (S,S)-Butane-2,3-diol:NAD+ oxidoreductase, EC 1.1.1.76
   (S,S)-2,3-Butanediol + NAD <=> NADH + H+ + ACTN  (cytosol)
   Genes: jaz:YQ44_27765

4. Acetoin:NAD+ oxidoreductase, EC 1.1.1.-, 1.1.1.304, 1.1.1.5
   ACTN + NAD <=> DTYL + NADH + H+  (cytosol)
   Genes: jaz:YQ44_27765

5. (R)-Acetoin:NAD+ oxidoreductase, EC 1.1.1.303
   (-)-acetoin + NAD <=> NADH + H+ + DTYL  (cytosol)
   Genes: jaz:YQ44_27765

6. (R,R)-Butane-2,3-diol:NAD+ oxidoreductase, EC 1.1.1.4
   BDOH + NAD <=> NADH + H+ + ACTN  (cytosol)
   Genes: jaz:YQ44_27765

7. Atp:Butanoate 1-Phosphotransferase, EC 2.7.2.7
   Butyrate + ATP <=> Butanoylphosphate + ADP  (cytosol)
   Genes: ada:A5CPEGH6_05330

8. Butanoyl-Coa:Phosphate Butanoyltransferase, EC 2.3.1.19
   Phosphate + Butyryl-CoA <=> Butanoylphosphate + CoA  (cytosol)
   Genes: osp:Odosp_0640

Genes: ial:IALB_2182, jaz:YQ44_27765, acou:A5CBH24_21700, ada:A5CPEGH6_05330, osp:Odosp_0640

Subsystem: Butanoate metabolism